Pathway: Lipoic acid metabolism - Leptopilina boulardi
KEGG pathway lbd00785
Organism: Leptopilina boulardi (Eukaryotes > Animals > Insects > Hymenoptera)
Projected from a reference pathway through KEGG orthologs, so not all of it need apply to this organism.
Only part of this genome's gene assignments is listed here.
Class: Metabolism > Metabolism of cofactors and vitamins

[Pyruvate oxidation, pyruvate => acetyl-CoA (module M00307, complete in this genome)]
Step 1: Pyruvate + Thiamin diphosphate => 2-(alpha-Hydroxyethyl)thiamine diphosphate. Pyruvate + Thiamin diphosphate <=> 2-(alpha-Hydroxyethyl)thiamine diphosphate + CO2 (R00014, EC 1.2.4.1). Catalysed by pyruvate dehydrogenase E1 component subunit alpha: 127280676; pyruvate dehydrogenase E1 component subunit beta: Pdhb (127289952).
Step 2: 2-(alpha-Hydroxyethyl)thiamine diphosphate + Enzyme N6-(lipoyl)lysine <=> [Dihydrolipoyllysine-residue acetyltransferase] S-acetyldihydrolipoyllysine + Thiamin diphosphate (R03270, EC 1.2.4.1). Catalysed by pyruvate dehydrogenase E1 component subunit alpha: 127280676; pyruvate dehydrogenase E1 component subunit beta: Pdhb.
Step 3: [Dihydrolipoyllysine-residue acetyltransferase] S-acetyldihydrolipoyllysine => Acetyl-CoA + Enzyme N6-(dihydrolipoyl)lysine. Acetyl-CoA + Enzyme N6-(dihydrolipoyl)lysine <=> CoA + [Dihydrolipoyllysine-residue acetyltransferase] S-acetyldihydrolipoyllysine (R02569, EC 2.3.1.12). Catalysed by pyruvate dehydrogenase E2 component (dihydrolipoyllysine-residue acetyltransferase): 127281219, muc (127290629).
Alternative to steps 1-3: Pyruvate => Acetyl-CoA. Pyruvate + CoA + NAD+ <=> Acetyl-CoA + CO2 + NADH + H+ (R00209, EC 1.2.1.104). Catalysed by pyruvate dehydrogenase E1 component subunit alpha: 127280676; pyruvate dehydrogenase E1 component subunit beta: Pdhb; dihydrolipoyl dehydrogenase: 127288711; pyruvate dehydrogenase E2 component (dihydrolipoyllysine-residue acetyltransferase): 127281219, muc.
Step 4: Enzyme N6-(dihydrolipoyl)lysine <=> Enzyme N6-(lipoyl)lysine. Enzyme N6-(dihydrolipoyl)lysine + NAD+ <=> Enzyme N6-(lipoyl)lysine + NADH + H+ (R07618, EC 1.8.1.4). Catalysed by dihydrolipoyl dehydrogenase: 127288711.

[Glycine cleavage system (module M00621, complete in this genome)]
Step 1: Glycine + Lipoylprotein <=> [Protein]-S8-aminomethyldihydrolipoyllysine + CO2 (R03425, EC 1.4.4.2). Catalysed by glycine cleavage system P protein (glycine dehydrogenase): 127282843.
Step 2: [Protein]-S8-aminomethyldihydrolipoyllysine + Tetrahydrofolate <=> Dihydrolipoylprotein + 5,10-Methylenetetrahydrofolate + Ammonia (R04125, EC 2.1.2.10). Catalysed by glycine cleavage system T protein (aminomethyltransferase): 127278382.
Step 3: Dihydrolipoylprotein <=> Lipoylprotein. Dihydrolipoylprotein + NAD+ <=> Lipoylprotein + NADH + H+ (R03815, EC 1.8.1.4). Catalysed by dihydrolipoyl dehydrogenase: 127288711.
Step 4: From the substrate of step 2: Glycine + Tetrahydrofolate => Ammonia + 5,10-Methylenetetrahydrofolate. Glycine + Tetrahydrofolate + NAD+ <=> 5,10-Methylenetetrahydrofolate + Ammonia + CO2 + NADH + H+ (R01221, EC 1.4.1.27). Catalysed by glycine cleavage system P protein (glycine dehydrogenase): 127282843; dihydrolipoyl dehydrogenase: 127288711; glycine cleavage system T protein (aminomethyltransferase): 127278382; glycine cleavage system H protein: ppl (127290736).

[Lipoic acid biosynthesis, animals and bacteria, octanoyl-ACP => dihydrolipoyl-H => dihydrolipoyl-E2 (module M00883, complete in this genome)]
Step 1: Octanoyl-[acp] => [Glycine cleavage system H]-N6-octanoyl-L-lysine. Octanoyl-[acp] + Glycine cleavage system H <=> [Glycine cleavage system H]-N6-octanoyl-L-lysine + Acyl-carrier protein (R12428, EC 2.3.1.181). Catalysed by lipoyl(octanoyl) transferase 2: Lipt2 (127288210).
Step 2: [Glycine cleavage system H]-N6-octanoyl-L-lysine => Dihydrolipoylprotein. [Glycine cleavage system H]-N6-octanoyl-L-lysine + [Fe-S] cluster scaffold protein carrying a [4Fe-4S]2+ cluster + 2 S-Adenosyl-L-methionine + 2 Reduced [2Fe-2S] ferredoxin + 8 H+ <=> Dihydrolipoylprotein + [Fe-S] cluster scaffold protein + 2 Hydrogen sulfide + 4 Fe2+ + 2 L-Methionine + 2 5'-Deoxyadenosine + 2 Oxidized [2Fe-2S] ferredoxin (R12424, EC 2.8.1.8). Catalysed by lipoyl synthase: Las (127280590).
Step 3: Dihydrolipoylprotein => Enzyme N6-(dihydrolipoyl)lysine. Dihydrolipoylprotein + Lipoyl-carrier protein E2 <=> Glycine cleavage system H + Enzyme N6-(dihydrolipoyl)lysine (R12432, EC 2.3.1.204). Catalysed by lipoyltransferase 1: Lipt1 (127276724).

[Lipoic acid biosynthesis, plants and bacteria, octanoyl-ACP => dihydrolipoyl-E2/H (module M00881, partly present)]
Step 1: Octanoyl-[acp] => [Lipoyl-carrier protein E2]-N6-octanoyl-L-lysine. Octanoyl-[acp] + Lipoyl-carrier protein E2 <=> [Lipoyl-carrier protein E2]-N6-octanoyl-L-lysine + Acyl-carrier protein (R12427, EC 2.3.1.181). Catalysed by lipoyltransferase 1: Lipt1.
Step 2: [Lipoyl-carrier protein E2]-N6-octanoyl-L-lysine => Enzyme N6-(dihydrolipoyl)lysine. [Lipoyl-carrier protein E2]-N6-octanoyl-L-lysine + [Fe-S] cluster scaffold protein carrying a [4Fe-4S]2+ cluster + 2 S-Adenosyl-L-methionine + 2 Reduced [2Fe-2S] ferredoxin + 8 H+ <=> Enzyme N6-(dihydrolipoyl)lysine + [Fe-S] cluster scaffold protein + 2 Hydrogen sulfide + 4 Fe2+ + 2 L-Methionine + 2 5'-Deoxyadenosine + 2 Oxidized [2Fe-2S] ferredoxin (R12423, EC 2.8.1.8). Catalysed by lipoyl synthase: Las.
Step 3: From the substrate of step 1: Octanoyl-[acp] => [Glycine cleavage system H]-N6-octanoyl-L-lysine. Reaction R12428 (Lipt2), as in step 1 of module M00883.
Step 4: [Glycine cleavage system H]-N6-octanoyl-L-lysine => Dihydrolipoylprotein. Reaction R12424 (Las), as in step 2 of module M00883.

[Further reactions]
Links Enzyme N6-(dihydrolipoyl)lysine + 2-Methylpropanoyl-CoA and [Dihydrolipoyllysine-residue (2-methylpropanoyl)transferase] S-(2-methylpropanoyl)dihydrolipoyllysine. 2-Methylpropanoyl-CoA + Enzyme N6-(dihydrolipoyl)lysine <=> CoA + [Dihydrolipoyllysine-residue (2-methylpropanoyl)transferase] S-(2-methylpropanoyl)dihydrolipoyllysine (R02662, EC 2.3.1.168). Catalysed by 2-oxoisovalerate dehydrogenase E2 component (dihydrolipoyl transacylase): Dbct (127283369).
Links Enzyme N6-(dihydrolipoyl)lysine + (S)-2-Methylbutanoyl-CoA and [Dihydrolipoyllysine-residue (2-methylpropanoyl)transferase] S-(2-methylbutanoyl)dihydrolipoyllysine. (S)-2-Methylbutanoyl-CoA + Enzyme N6-(dihydrolipoyl)lysine <=> CoA + [Dihydrolipoyllysine-residue (2-methylpropanoyl)transferase] S-(2-methylbutanoyl)dihydrolipoyllysine (R03174, EC 2.3.1.168). Catalysed by 2-oxoisovalerate dehydrogenase E2 component (dihydrolipoyl transacylase): Dbct.
Links Enzyme N6-(dihydrolipoyl)lysine + 3-Methylbutanoyl-CoA and [Dihydrolipoyllysine-residue (2-methylpropanoyl)transferase] S-(3-methylbutanoyl)dihydrolipoyllysine. 3-Methylbutanoyl-CoA + Enzyme N6-(dihydrolipoyl)lysine <=> CoA + [Dihydrolipoyllysine-residue (2-methylpropanoyl)transferase] S-(3-methylbutanoyl)dihydrolipoyllysine (R04097, EC 2.3.1.168). Catalysed by 2-oxoisovalerate dehydrogenase E2 component (dihydrolipoyl transacylase): Dbct.
2-Oxoglutarate + Thiamin diphosphate => 3-Carboxy-1-hydroxypropyl-ThPP. 2-Oxoglutarate + Thiamin diphosphate <=> 3-Carboxy-1-hydroxypropyl-ThPP + CO2 (R00621, EC 1.2.4.2). Catalysed by 2-oxoglutarate dehydrogenase E1 component: Nc73EF (127290134).
3-Carboxy-1-hydroxypropyl-ThPP + Enzyme N6-(lipoyl)lysine <=> [Dihydrolipoyllysine-residue succinyltransferase] S-succinyldihydrolipoyllysine + Thiamin diphosphate (R03316, EC 1.2.4.2). Catalysed by 2-oxoglutarate dehydrogenase E1 component: Nc73EF.
Links Thiamin diphosphate + 3-Methyl-2-oxobutanoic acid and 2-Methyl-1-hydroxypropyl-ThPP. 3-Methyl-2-oxobutanoic acid + Thiamin diphosphate <=> 2-Methyl-1-hydroxypropyl-ThPP + CO2 (R07599, EC 1.2.4.4). Catalysed by 2-oxoisovalerate dehydrogenase E1 component subunit alpha: BckdhA (127281132); 2-oxoisovalerate dehydrogenase E1 component subunit beta: BckdhB (127287727).
Links 2-Methyl-1-hydroxypropyl-ThPP + Enzyme N6-(lipoyl)lysine and Thiamin diphosphate + [Dihydrolipoyllysine-residue (2-methylpropanoyl)transferase] S-(2-methylpropanoyl)dihydrolipoyllysine. 2-Methyl-1-hydroxypropyl-ThPP + Enzyme N6-(lipoyl)lysine <=> [Dihydrolipoyllysine-residue (2-methylpropanoyl)transferase] S-(2-methylpropanoyl)dihydrolipoyllysine + Thiamin diphosphate (R07600, EC 1.2.4.4). Catalysed by 2-oxoisovalerate dehydrogenase E1 component subunit alpha: BckdhA; 2-oxoisovalerate dehydrogenase E1 component subunit beta: BckdhB.
Links Thiamin diphosphate + 4-Methyl-2-oxopentanoate and 3-Methyl-1-hydroxybutyl-ThPP. 4-Methyl-2-oxopentanoate + Thiamin diphosphate <=> 3-Methyl-1-hydroxybutyl-ThPP + CO2 (R07601, EC 1.2.4.4). Catalysed by 2-oxoisovalerate dehydrogenase E1 component subunit alpha: BckdhA; 2-oxoisovalerate dehydrogenase E1 component subunit beta: BckdhB.
Links 3-Methyl-1-hydroxybutyl-ThPP + Enzyme N6-(lipoyl)lysine and Thiamin diphosphate + [Dihydrolipoyllysine-residue (2-methylpropanoyl)transferase] S-(3-methylbutanoyl)dihydrolipoyllysine. 3-Methyl-1-hydroxybutyl-ThPP + Enzyme N6-(lipoyl)lysine <=> [Dihydrolipoyllysine-residue (2-methylpropanoyl)transferase] S-(3-methylbutanoyl)dihydrolipoyllysine + Thiamin diphosphate (R07602, EC 1.2.4.4). Catalysed by 2-oxoisovalerate dehydrogenase E1 component subunit alpha: BckdhA; 2-oxoisovalerate dehydrogenase E1 component subunit beta: BckdhB.
Links Thiamin diphosphate + (S)-3-Methyl-2-oxopentanoic acid and 2-Methyl-1-hydroxybutyl-ThPP. (S)-3-Methyl-2-oxopentanoic acid + Thiamin diphosphate <=> 2-Methyl-1-hydroxybutyl-ThPP + CO2 (R07603, EC 1.2.4.4). Catalysed by 2-oxoisovalerate dehydrogenase E1 component subunit alpha: BckdhA; 2-oxoisovalerate dehydrogenase E1 component subunit beta: BckdhB.
Links 2-Methyl-1-hydroxybutyl-ThPP + Enzyme N6-(lipoyl)lysine and Thiamin diphosphate + [Dihydrolipoyllysine-residue (2-methylpropanoyl)transferase] S-(2-methylbutanoyl)dihydrolipoyllysine. 2-Methyl-1-hydroxybutyl-ThPP + Enzyme N6-(lipoyl)lysine <=> [Dihydrolipoyllysine-residue (2-methylpropanoyl)transferase] S-(2-methylbutanoyl)dihydrolipoyllysine + Thiamin diphosphate (R07604, EC 1.2.4.4). Catalysed by 2-oxoisovalerate dehydrogenase E1 component subunit alpha: BckdhA; 2-oxoisovalerate dehydrogenase E1 component subunit beta: BckdhB.
Thiamin diphosphate + 2-Oxoadipate => 4-Carboxy-1-hydroxybutyryl-ThPP. 2-Oxoadipate + Thiamin diphosphate <=> 4-Carboxy-1-hydroxybutyryl-ThPP + CO2 (R13166, EC 1.2.4.-). Catalysed by 2-oxoadipate dehydrogenase E1 component: 127291263.
4-Carboxy-1-hydroxybutyryl-ThPP + Enzyme N6-(lipoyl)lysine <=> [Dihydrolipoyllysine-residue succinyltransferase] S-glutaryldihydrolipoyllysine + Thiamin diphosphate (R13167, EC 1.2.4.-). Catalysed by 2-oxoadipate dehydrogenase E1 component: 127291263.
[Dihydrolipoyllysine-residue succinyltransferase] S-glutaryldihydrolipoyllysine => Enzyme N6-(dihydrolipoyl)lysine + Glutaryl-CoA. Glutaryl-CoA + Enzyme N6-(dihydrolipoyl)lysine <=> CoA + [Dihydrolipoyllysine-residue succinyltransferase] S-glutaryldihydrolipoyllysine (R02571, EC 2.3.1.61). Catalysed by 2-oxoglutarate dehydrogenase E2 component (dihydrolipoamide succinyltransferase): 127284989.
[Dihydrolipoyllysine-residue succinyltransferase] S-succinyldihydrolipoyllysine => Succinyl-CoA + Enzyme N6-(dihydrolipoyl)lysine. Succinyl-CoA + Enzyme N6-(dihydrolipoyl)lysine <=> CoA + [Dihydrolipoyllysine-residue succinyltransferase] S-succinyldihydrolipoyllysine (R02570, EC 2.3.1.61). Catalysed by 2-oxoglutarate dehydrogenase E2 component (dihydrolipoamide succinyltransferase): 127284989.
Lipoyl-AMP => Enzyme N6-(lipoyl)lysine. Lipoyl-AMP + Lipoyl-carrier protein E2 <=> Enzyme N6-(lipoyl)lysine + AMP (R12450). Catalysed by lipoyltransferase 1: Lipt1.

[Modules complete in this genome]
Glycine cleavage system (M00621)
Pyruvate oxidation, pyruvate => acetyl-CoA (M00307)
Lipoic acid biosynthesis, eukaryotes, octanoyl-ACP => dihydrolipoyl-H (M00882)
Lipoic acid biosynthesis, animals and bacteria, octanoyl-ACP => dihydrolipoyl-H => dihydrolipoyl-E2 (M00883)
